Providencia xihuensis SKLX074055

Carbohydrate-active enzymes of this genome, by CAZy family (locus or protein name [GenBank protein]).
Taxonomy ID: 3342830
Lineage: cellular organisms; Bacteria; Pseudomonadati; Pseudomonadota; Gammaproteobacteria; Enterobacterales; Morganellaceae; Providencia
Glycoside Hydrolases (GH) in 16 proteins; GlycosylTransferases (GT) in 28 proteins; Carbohydrate Esterases (CE) in 4 proteins; Auxiliary Activitys (AA) in 1 proteins; Carbohydrate-Binding Modules (CBM) in 3 proteins

GH3
  ACE2AL_09005 (NagZ) [XGY75890.1]
GH4
  ACE2AL_15600 [XGY73331.1]
GH18
  ACE2AL_13110 [XGY72877.1]
GH23
  ACE2AL_03060 (SltY) [XGY74772.1]
  ACE2AL_12525 [XGY72767.1]
  ACE2AL_04215 (MltC) [XGY74993.1]
  ACE2AL_07515 (MltF) [XGY75613.1]
GH23+CBM50
  ACE2AL_03695 (MltD) [XGY74893.1]
GH24
  ACE2AL_07190 [XGY75555.1]
GH32
  ACE2AL_04905 [XGY75117.1]
GH73
  ACE2AL_02195 [XGY74612.1]
  ACE2AL_13340 (FlgJ) [XGY72922.1]
GH102
  ACE2AL_15820 (MltA) [XGY76180.1]
GH103
  ACE2AL_11155 [XGY72511.1]
GH105
  ACE2AL_01775 [XGY74537.1]
GH154
  ACE2AL_01840 [XGY74550.1]
GT1
  ACE2AL_03830 [XGY74919.1]
GT2
  ACE2AL_12220 (ArnC) [XGY72711.1]
  ACE2AL_02810 [XGY74726.1]
  ACE2AL_19975 [XGY74130.1]
GT4
  ACE2AL_19960 [XGY74127.1]
  ACE2AL_20120 [XGY74158.1]
GT8
  ACE2AL_20090 [XGY74152.1]
  ACE2AL_20110 (WaaO) [XGY74156.1]
GT9
  ACE2AL_20125 (RfaQ) [XGY74159.1]
  ACE2AL_20055 (RfaF) [XGY74145.1]
  ACE2AL_20060 (RfaC) [XGY74146.1]
GT19
  ACE2AL_15660 (LpxB) [XGY76179.1]
GT26
  ACE2AL_19190 (WecG) [XGY73991.1]
GT28
  ACE2AL_06505 (MurG) [XGY75426.1]
GT30
  ACE2AL_20070 (WaaA) [XGY74148.1]
GT51
  ACE2AL_05125 (MrcB) [XGY75160.1]
  ACE2AL_07770 (PbpC) [XGY75662.1]
  ACE2AL_00410 (MrcA) [XGY74277.1]
  ACE2AL_16830 (MtgA) [XGY73556.1]
GT52
  ACE2AL_20100 [XGY74154.1]
GT56
  ACE2AL_19200 [XGY73993.1]
GT83
  ACE2AL_02245 (ArnT) [XGY74622.1]
  ACE2AL_12205 (ArnT) [XGY72708.1]
GT119
  ACE2AL_06500 (FtsW) [XGY75425.1]
  ACE2AL_15390 (MrdB) [XGY73299.1]
GT120
  ACE2AL_19195 (WzyE) [XGY73992.1]
GT132
  ACE2AL_19950 [XGY74125.1]
GTnc
  ACE2AL_10380 [XGY72372.1]
CE9
  ACE2AL_01790 (NagA) [XGY74540.1]
  ACE2AL_15210 (NagA) [XGY73271.1]
  ACE2AL_05885 (fragment) [XGY75304.1]
CE11
  ACE2AL_06535 (LpxC) [XGY75432.1]
AA10
  ACE2AL_10280 [XGY72354.1]
CBM50
  ACE2AL_11330 (MepM) [XGY72545.1]
  ACE2AL_04730 (NlpD) [XGY75082.1]